Organism: Micromonospora phaseoli. Proteins placed by automatic annotation (unreviewed entries).

Sub-pathway: dUMP from dCTP
Step 1 of 1: dCTP deaminase (dUMP-forming) (EC 3.5.4.30). Genes: dcd (SAMN05443287_107241, A0A1H7BP85)
  dCTP + 2 H2O = dUMP + NH4(+) + diphosphate [RHEA:19205]

Sub-pathway: dUMP from dCTP (dUTP route)
Step 2 of 2: dUTP diphosphatase (EC 3.6.1.23). Genes: dut (SAMN05443287_101378, A0A1H6RS98)
  dUTP + H2O = dUMP + diphosphate + H(+) [RHEA:10248]

Pathway: dUMP biosynthesis (pyrimidine metabolism) in Micromonospora phaseoli.
